# Cell cycle organisation > mitosis and meiosis > meiotic recombination > meiotic initiation

Organism: Cardamine hirsuta
Source: MapMan bin assignment (PLAZA 5.0)

Cell cycle organisation > mitosis and meiosis > meiotic recombination > meiotic initiation > meiotic synchrony regulator (FST) (1):
- CARHR046290

Cell cycle organisation > mitosis and meiosis > meiotic recombination > meiotic initiation > regulatory protein (DYAD/SWI1) (2):
CARHR189930, CARHR264080

Cell cycle organisation > mitosis and meiosis > meiotic recombination > meiotic initiation > transcription factor (MMD1/DUET) (2):
CARHR144360, CARHR292300

Cell cycle organisation > mitosis and meiosis > meiotic recombination > meiotic initiation > homolog pairing factor (ASY1) (2):
CARHR058050, CARHR059910

Cell cycle organisation > mitosis and meiosis > meiotic recombination > meiotic initiation > chromosome axis protein (ASY3) (1):
- CARHR142350

Cell cycle organisation > mitosis and meiosis > meiotic recombination > meiotic initiation > chromosome axis protein (ASY4) (2):
- CARHR090540
- CARHR127900

Identifier: 13.3.5.1
Parent bin: Cell cycle organisation > mitosis and meiosis > meiotic recombination
Child terms with annotated genes: Cell cycle organisation > mitosis and meiosis > meiotic recombination > meiotic initiation > meiotic synchrony regulator (FST) (1); Cell cycle organisation > mitosis and meiosis > meiotic recombination > meiotic initiation > regulatory protein (DYAD/SWI1) (2); Cell cycle organisation > mitosis and meiosis > meiotic recombination > meiotic initiation > transcription factor (MMD1/DUET) (2); Cell cycle organisation > mitosis and meiosis > meiotic recombination > meiotic initiation > homolog pairing factor (ASY1) (2); Cell cycle organisation > mitosis and meiosis > meiotic recombination > meiotic initiation > chromosome axis protein (ASY3) (1); Cell cycle organisation > mitosis and meiosis > meiotic recombination > meiotic initiation > chromosome axis protein (ASY4) (2)
